EMBL GEMs Phormidesmis priestleyi ULC007: Alternate Carbon Metabolism
Organism: Phormidesmis priestleyi ULC007
52 reactions and 48 genes.
The model file names no subsystems; reactions are grouped by the subsystem or pathway that their identifiers have in BiGG, VMH, KEGG or MetaCyc, so a group may be only a fragment of its pathway.

reaction | equation | compartment | EC | gene rule | PMID
12PPDt: S-Propane-1,2-diol facilitated transport | (S)-Propane-1,2-diol [extracellular space] <-> (S)-Propane-1,2-diol [cytosol] | several | - | - | -
2HH24DDH1: 2hh24dd hydratase | H2O + 2-Hydroxyhepta-2-4-dienedioate -> 2,4-Dihydroxyhept-2-enedioate | cytosol | - | - | -
DHEDAA: 2,4-dihydroxyhept-2-ene-1,7-dioic acid aldolase | 2,4-Dihydroxyhept-2-enedioate -> Pyruvate + Succinic semialdehyde | cytosol | 4.1.2.52 | - | -
5DGLCNR: 5-dehydro-D-gluconate reductase | 5-Dehydro-D-gluconate + H+ + Nicotinamide adenine dinucleotide phosphate - reduced <-> D-Gluconate + Nicotinamide adenine dinucleotide phosphate | cytosol | 1.1.1.69 | WP_073070036.1 | -
GNK: Gluconokinase | ATP + D-Gluconate -> 6-Phospho-D-gluconate + ADP + H+ | cytosol | 2.7.1.12 | WP_073072447.1 | -
AAMYL: Alpha-amylase | 1,4-alpha-D-glucan -> Maltohexaose | cytosol | - | WP_073074686.1 | -
AMALT4: Amylomaltase (maltohexaose) | Maltose + Maltohexaose -> D-Glucose + Maltoheptaose | cytosol | 2.4.1.25 | - | -
MLTG5: Maltodextrin glucosidase (maltoheptaose) | H2O + Maltoheptaose -> D-Glucose + Maltohexaose | cytosol | 3.2.1.20 | WP_073069394.1 or WP_073074394.1 | -
MLTG4: Maltodextrin glucosidase (maltohexaose) | H2O + Maltohexaose -> D-Glucose + Maltopentaose | cytosol | 3.2.1.20 | WP_073069394.1 or WP_073074394.1 | -
MLTG3: Maltodextrin glucosidase (maltopentaose) | H2O + Maltopentaose -> D-Glucose + Maltotetraose | cytosol | 3.2.1.74 | WP_073069394.1 or WP_073074394.1 | -
MLTG2: Maltodextrin glucosidase (maltotetraose) | H2O + Maltotetraose -> D-Glucose + Maltotriose | cytosol | - | WP_073069394.1 or WP_073074394.1 | -
MLTG1: Maltodextrin glucosidase (maltotriose) | H2O + Maltotriose -> D-Glucose + Maltose | cytosol | 3.2.1.20 | WP_073069394.1 or WP_073074394.1 | -
ACCOAL: Acetate-CoA ligase (ADP-forming) | ATP + Coenzyme A + Propionate (n-C3:0) -> ADP + Phosphate + Propanoyl-CoA | cytosol | 6.2.1.13 | - | -
POR3b: Pyruvate synthase | 2-Oxobutanoate + Coenzyme A + Ferredoxin (oxidized form 4:2) <-> CO2 + H+ + Propanoyl-CoA + Ferredoxin (reduced form 4:2) | cytosol | - | - | -
VOR2b: 3-methyl-2-oxobutanoate dehydrogenase (ferredoxin) | 3-Methyl-2-oxobutanoate + Coenzyme A + Ferredoxin (oxidized form 4:2) <-> CO2 + H+ + Isobutyryl-CoA + Ferredoxin (reduced form 4:2) | cytosol | - | - | -
ACM6PH: N-acetylmuramate 6-phosphate hydrolase | N-acetylmuramate 6-phosphate + H2O -> N-Acetyl-D-glucosamine 6-phosphate + D-Lactate | cytosol | 4.2.1.126 | WP_073074385.1 | -
AGDC: N-acetylglucosamine-6-phosphate deacetylase | N-Acetyl-D-glucosamine 6-phosphate + H2O -> Acetate + D-Glucosamine 6-phosphate | cytosol | 3.5.1.25 | WP_073069251.1 | -
AMANAPEr: N-acetylmannosamine 6-phosphate epimerase | N-Acetyl-D-mannosamine 6-phosphate <-> N-Acetyl-D-glucosamine 6-phosphate | cytosol | 5.1.3.9 | WP_073069895.1 | -
ALCD19: Alcohol dehydrogenase (glycerol) | D-Glyceraldehyde + H+ + Nicotinamide adenine dinucleotide - reduced <-> Glycerol + Nicotinamide adenine dinucleotide | cytosol | 1.1.1.72 | WP_073071418.1 | -
GLYCDx: Glycerol dehydrogenase | Glycerol + Nicotinamide adenine dinucleotide -> Dihydroxyacetone + H+ + Nicotinamide adenine dinucleotide - reduced | cytosol | 1.1.1.6 | WP_073071018.1 | -
GLYK: Glycerol kinase | ATP + Glycerol -> ADP + Glycerol 3-phosphate + H+ | cytosol | 2.7.1.30 | WP_073070332.1 | -
AMANK: N-acetyl-D-mannosamine kinase | N-Acetyl-D-mannosamine + ATP -> N-Acetyl-D-mannosamine 6-phosphate + ADP + H+ | cytosol | 2.7.1.60 | - | -
ARABDI: L-fucose isomerase | D Arabinose <-> D-Ribulose | cytosol | 5.3.1.3 | WP_073073654.1 | -
ARGDr: Arginine deiminase | L-Arginine + H2O -> L-Citrulline + Ammonium | cytosol | 3.5.3.6 | WP_073069007.1 or WP_073075210.1 | -
CDGUNPD: 3,5-cyclic-nucleotide phosphodiesterase | H2O + Cyclic diguanosine monophosphate -> H+ + 5-Phosphoguanylyl(3->5)guanosine | cytosol | - | WP_073069240.1 or WP_073070450.1 or WP_073070467.1 or WP_073071071.1 or WP_073071335.1 or WP_073073908.1 or WP_073074673.1 | -
CYTDH: Cytidine hydrolase | Cytidine + H2O -> Cytosine + D-Ribose | cytosol | 3.2.2.8 | WP_073070434.1 | -
RBK: Ribokinase | ATP + D-Ribose -> ADP + H+ + Alpha-D-Ribose 5-phosphate | cytosol | 2.7.1.15 | WP_073069067.1 or WP_073069672.1 | -
PPM: Phosphopentomutase | Alpha-D-Ribose 1-phosphate <-> Alpha-D-Ribose 5-phosphate | cytosol | 5.4.2, 5.4.2.2, 5.4.2.7 | WP_073071722.1 or WP_073074943.1 or WP_073075037.1 | -
FRUK: Fructose-1-phosphate kinase | ATP + D-Fructose 1-phosphate -> ADP + D-Fructose 1,6-bisphosphate + H+ | cytosol | 2.7.1.56 | - | -
GAL1PPpp: D-galactose 1-phosphatase | Alpha-D-Galactose 1-phosphate + H2O -> D-Galactose + Phosphate | periplasm | 3.1.3.94 | WP_073070673.1 | -
GALS3: A-galactosidase (melibiose) | H2O + Melibiose -> D-Galactose + D-Glucose | cytosol | 3.2.1.22 | WP_073069394.1 or WP_073074394.1 | -
GALKr: Galactokinase | ATP + D-Galactose <-> ADP + Alpha-D-Galactose 1-phosphate + H+ | cytosol | 2.7.1.6 | WP_073074925.1 | -
HPYRRx: Hydroxypyruvate reductase (NADH) | H+ + Hydroxypyruvate + Nicotinamide adenine dinucleotide - reduced -> (R)-Glycerate + Nicotinamide adenine dinucleotide | cytosol | 1.1.1.81 | WP_073070536.1 | -
TRSARr: Tartronate semialdehyde reductase | 2-Hydroxy-3-oxopropanoate + H+ + Nicotinamide adenine dinucleotide - reduced <-> (R)-Glycerate + Nicotinamide adenine dinucleotide | cytosol | 1.1.1.60 | - | -
LACZ: B-galactosidase | H2O + Lactose -> D-Galactose + D-Glucose | cytosol | 3.2.1.23 | WP_073070705.1 | -
LCADi: Lactaldehyde dehydrogenase | H2O + L-Lactaldehyde + Nicotinamide adenine dinucleotide -> 2 H+ + L-Lactate + Nicotinamide adenine dinucleotide - reduced | cytosol | 1.2.1.22 | WP_073071418.1 | -
MMM: Methylmalonyl-CoA mutase | Succinyl-CoA -> (S)-Methylmalonyl-CoA | cytosol | - | - | -
PFK_2: Phosphofructokinase | ATP + D-Tagatose 6-phosphate -> ADP + H+ + D-Tagatose 1,6-biphosphate | cytosol | 2.7.1.56 | WP_073070486.1 | -
TGBPA: Tagatose-bisphosphate aldolase | D-Tagatose 1,6-biphosphate <-> Dihydroxyacetone phosphate + Glyceraldehyde 3-phosphate | cytosol | 4.1.2.40 | - | -
ALKP: Alkaline phosphatase | Dihydroxyacetone phosphate + H2O -> Dihydroxyacetone + Phosphate | cytosol | 3.1.3.2 | WP_083583238.1 | -
PGLYCP: Phosphoglycolate phosphatase | 2-Phosphoglycolate + H2O -> Glycolate + Phosphate | cytosol | 3.1.3.18 | WP_073070821.1 or WP_073071705.1 | -
PGMT: Phosphoglucomutase | D-Glucose 1-phosphate <-> D-Glucose 6-phosphate | cytosol | 5.4.2.5 | WP_073071705.1 or WP_073071722.1 or WP_073072990.1 or WP_073075037.1 | -
PMANM: Phosphomannomutase | D-Mannose 1-phosphate <-> D-Mannose 6-phosphate | cytosol | 5.4.2.8 | WP_073074464.1 or WP_073075037.1 | -
MAN6PI: Mannose-6-phosphate isomerase | D-Mannose 6-phosphate <-> D-Fructose 6-phosphate | cytosol | 5.3.1.8 | WP_073069222.1 or WP_073074115.1 or WP_073074463.1 | -
PPM2: Phosphopentomutase 2 (deoxyribose) | 2-Deoxy-D-ribose 1-phosphate <-> 2-Deoxy-D-ribose 5-phosphate | cytosol | 5.4.2.7 | - | -
DRPA: Deoxyribose-phosphate aldolase | 2-Deoxy-D-ribose 5-phosphate -> Acetaldehyde + Glyceraldehyde 3-phosphate | cytosol | 4.1.2.4 | WP_073070523.1 | -
SUCR: Sucrose hydrolyzing enzyme | H2O + Sucrose -> D-Fructose + D-Glucose | cytosol | 3.2.1.48 | - | -
HEX7: Hexokinase (D-fructose:ATP) | ATP + D-Fructose -> ADP + D-Fructose 6-phosphate + H+ | cytosol | 2.7.1.4 | WP_073069786.1 | -
UDPG4E: UDPglucose 4-epimerase | UDPglucose <-> UDPgalactose | cytosol | 5.1.3.2 | WP_073069648.1 or WP_073070072.1 or WP_073070577.1 or WP_073075226.1 | -
URIH: Uridine hydrolase | H2O + Uridine -> D-Ribose + Uracil | cytosol | 3.2.2.3 | WP_073070434.1 | -
XYLI1: Xylose isomerase | D-Xylose <-> D-Xylulose | cytosol | 5.3.1.5 | - | -
XYLK: Xylulokinase | ATP + D-Xylulose -> ADP + H+ + D-Xylulose 5-phosphate | cytosol | 2.7.1.17 | WP_073069066.1 or WP_083582602.1 | -

Genes: WP_073070036.1, WP_073074686.1, WP_073074385.1, WP_073069251.1, WP_073071418.1, WP_083583238.1, WP_073069895.1, WP_073073654.1, WP_073069007.1, WP_073075210.1, WP_073069240.1, WP_073070450.1, WP_073070467.1, WP_073071071.1, WP_073071335.1, WP_073073908.1, WP_073074673.1, WP_073070434.1, WP_073070523.1, WP_073070673.1, WP_073074925.1, WP_073069394.1, WP_073074394.1, WP_073071018.1, WP_073070332.1, WP_073072447.1, WP_073069786.1, WP_073070536.1, WP_073070705.1, WP_073069222.1, WP_073074115.1, WP_073074463.1, WP_073070486.1, WP_073070821.1, WP_073071705.1, WP_073071722.1, WP_073072990.1, WP_073075037.1, WP_073074464.1, WP_073074943.1, WP_073069067.1, WP_073069672.1, WP_073069648.1, WP_073070072.1, WP_073070577.1, WP_073075226.1, WP_073069066.1, WP_083582602.1